EMBL GEMs Herbidospora mongoliensis NBRC 105882: Polyprenyl Metabolism
Organism: Herbidospora mongoliensis NBRC 105882
5 reactions and 2 genes.
The model file names no subsystems; reactions are grouped by the subsystem or pathway that their identifiers have in BiGG, VMH, KEGG or MetaCyc, so a group may be only a fragment of its pathway.

- Farnesyl diphosphate + 7 Isopentenyl diphosphate => 7 Diphosphate + (E,E,E,E,E,E,E,Z,Z) Decaprenyl diphosphate in the cytosol. DCPDPS, no gene assigned.
- Isopentenyl diphosphate + (E,E,E,E,E,E,E,Z,Z) Decaprenyl diphosphate => Diphosphate + Undecaprenyl diphosphate in the cytosol. UDPDPS2, encoded by WP_066365441.1.
- Farnesyl diphosphate + 7 Isopentenyl diphosphate => 7 Diphosphate + All trans Decaprenyl diphosphate in the cytosol. Decaprenyl synthase (EC 2.5.1.91), no gene assigned.
- Isopentenyl diphosphate + All trans Decaprenyl diphosphate => Diphosphate + Undecaprenyl diphosphate in the cytosol. Undecaprenyl-diphosphate synthase, encoded by WP_066365441.1.
- 2-C-methyl-D-erythritol 2,4-cyclodiphosphate + H+ => 1-hydroxy-2-methyl-2-(E)-butenyl 4-diphosphate + H2O in the cytosol. 2C-methyl-D-erythritol 2,4 cyclodiphosphate dehydratase, encoded by WP_066364814.1.